Riboflavin metabolism - Chondrocystis sp. NIES-4102
KEGG pathway chon00740
Organism: Chondrocystis sp. NIES-4102 (Prokaryotes > Bacteria > Cyanobacteriota > Chondrocystis)
Derived from the reference map by orthology, which does not show that the pathway is active here.
Class: Metabolism > Metabolism of cofactors and vitamins

Riboflavin biosynthesis, plants and bacteria, GTP => riboflavin/FMN/FAD (module M00125, partly present):
Step 1: GTP => 2,5-Diamino-6-(5-phospho-D-ribosylamino)pyrimidin-4(3H)-one. GTP + 4 H2O <=> Formate + 2,5-Diamino-6-(5-phospho-D-ribosylamino)pyrimidin-4(3H)-one + 2 Orthophosphate (R00425, EC 3.5.4.25). Catalysed by 3,4-dihydroxy 2-butanone 4-phosphate synthase / GTP cyclohydrolase II: NIES4102_37550.
Step 2: 2,5-Diamino-6-(5-phospho-D-ribosylamino)pyrimidin-4(3H)-one => 5-Amino-6-(5'-phosphoribosylamino)uracil. 2,5-Diamino-6-(5-phospho-D-ribosylamino)pyrimidin-4(3H)-one + H2O <=> 5-Amino-6-(5'-phosphoribosylamino)uracil + Ammonia (R03459, EC 3.5.4.26). Catalysed by diaminohydroxyphosphoribosylaminopyrimidine deaminase / 5-amino-6-(5-phosphoribosylamino)uracil reductase: NIES4102_17750.
Step 3: 5-Amino-6-(5'-phosphoribosylamino)uracil => 5-Amino-6-(5'-phospho-D-ribitylamino)uracil. 5-Amino-6-(5'-phospho-D-ribitylamino)uracil + NADP+ <=> 5-Amino-6-(5'-phosphoribosylamino)uracil + NADPH + H+ (R03458, EC 1.1.1.193). Catalysed by diaminohydroxyphosphoribosylaminopyrimidine deaminase / 5-amino-6-(5-phosphoribosylamino)uracil reductase: NIES4102_17750.
Step 4: 5-Amino-6-(5'-phospho-D-ribitylamino)uracil => 5-Amino-6-(1-D-ribitylamino)uracil. Reaction R07280. No gene is listed for this step.
Step 5: New starting compound: D-Ribulose 5-phosphate => L-3,4-Dihydroxybutan-2-one 4-phosphate. D-Ribulose 5-phosphate <=> L-3,4-Dihydroxybutan-2-one 4-phosphate + Formate (R07281, EC 4.1.99.12). Catalysed by 3,4-dihydroxy 2-butanone 4-phosphate synthase / GTP cyclohydrolase II: NIES4102_37550.
Step 6: 5-Amino-6-(1-D-ribitylamino)uracil + L-3,4-Dihydroxybutan-2-one 4-phosphate => 6,7-Dimethyl-8-(D-ribityl)lumazine. 5-Amino-6-(1-D-ribitylamino)uracil + L-3,4-Dihydroxybutan-2-one 4-phosphate <=> 6,7-Dimethyl-8-(D-ribityl)lumazine + 2 H2O + Orthophosphate (R04457, EC 2.5.1.78). Catalysed by 6,7-dimethyl-8-ribityllumazine synthase: NIES4102_25750.
Step 7: 6,7-Dimethyl-8-(D-ribityl)lumazine => Riboflavin. 2 6,7-Dimethyl-8-(D-ribityl)lumazine <=> Riboflavin + 5-Amino-6-(1-D-ribitylamino)uracil (R00066, EC 2.5.1.9). Catalysed by riboflavin synthase: NIES4102_16380.
Step 8: Riboflavin => FMN. ATP + Riboflavin <=> ADP + FMN (R00549, EC 2.7.1.26). Catalysed by riboflavin kinase / FMN adenylyltransferase: NIES4102_34510.
Step 9: FMN => FAD. ATP + FMN <=> Diphosphate + FAD (R00161, EC 2.7.7.2). Catalysed by riboflavin kinase / FMN adenylyltransferase: NIES4102_34510.

Further reactions:
* Dimethylallyl phosphate + Reduced FMN => Prenylated FMNH2. Dimethylallyl phosphate + Reduced FMN <=> Prenylated FMNH2 + Orthophosphate (R11225, EC 2.5.1.129). Catalysed by flavin prenyltransferase: NIES4102_36200.
* FMN => Reduced FMN. Reduced FMN + NADP+ <=> FMN + NADPH + H+ (R05706, EC 1.5.1.38). Catalysed by FMN reductase: NIES4102_12390.
* Dimethylallyl diphosphate => Dimethylallyl phosphate. Dimethylallyl diphosphate + H2O <=> Dimethylallyl phosphate + Orthophosphate (R12896, EC 3.6.1.-). Catalysed by ADP-ribose diphosphatase: NIES4102_05230.
